One subsystem of EMBL GEMs Hyphomicrobium facile DSM 1565, a genome-scale metabolic model of Hyphomicrobium facile DSM 1565: 5 reactions and 2 genes.
The model file names no subsystems; reactions are grouped by the subsystem or pathway that their identifiers have in BiGG, VMH, KEGG or MetaCyc, so a group may be only a fragment of its pathway.

1. Acetyl CoA C acyltransferase  decanoyl CoA, EC 2.3.1.16
   Acetyl-CoA + Decanoyl CoA <-> 3-Oxododecanoyl-CoA + CoA  (cytosol)

2. Acetyl CoA C acyltransferase  dodecanoyl CoA
   Acetyl-CoA + Dodecanoyl CoA n C120CoA <-> 3-Oxotetradecanoyl-CoA + CoA  (cytosol)

3. Acyl CoA dehydrogenase  2 methylbutnoyl CoA, EC 1.3.99.2
   O2 + 2 2-Methylbutanoyl-CoA -> 2 H2O + 2 Trans-2-Methylbut-2-enoyl-CoA  (cytosol)
   Genes: WP_092862696.1 or WP_092868362.1

4. Acyl CoA dehydrogenase  decanoyl CoA, EC 1.1.1, 1.3.99.3
   NAD+ + Decanoyl CoA <-> Trans-Dec-2-enoyl-CoA + H+ + NADH  (cytosol)
   Genes: WP_092862696.1

5. Acyl CoA dehydrogenase  dodecanoyl CoA
   NAD+ + Dodecanoyl CoA n C120CoA <-> H+ + NADH + Trans Dodec 2 enoyl CoA  (cytosol)
   Genes: WP_092862696.1

Genes: WP_092862696.1, WP_092868362.1

Subsystem: Lipids